Pathway: Nicotinate and nicotinamide metabolism - Lactobacillus iners
KEGG pathway lid00760
Organism: Lactobacillus iners (Prokaryotes > Bacteria > Bacilli > Lactobacillus)
The steps and any description are KEGG's general ones. This genome's genes are matched to them by orthology.
Class: Metabolism > Metabolism of cofactors and vitamins

Reactions:
* Nicotinate D-ribonucleotide <=> Deamino-NAD+. ATP + Nicotinate D-ribonucleotide <=> Diphosphate + Deamino-NAD+ (R03005, EC 2.7.7.18). Catalysed by nicotinate-nucleotide adenylyltransferase: GYK47_01490.
* Deamino-NAD+ => NAD+. ATP + Deamino-NAD+ + Ammonia <=> AMP + Diphosphate + NAD+ (R00189, EC 6.3.1.5). Catalysed by NAD+ synthase: nadE (GYK47_00450).
* Nicotinate D-ribonucleotide <=> Nicotinate. Nicotinate D-ribonucleotide + Diphosphate + ADP + Orthophosphate <=> Nicotinate + 5-Phospho-alpha-D-ribose 1-diphosphate + ATP + H2O + H+ (R01724, EC 6.3.4.21). Catalysed by nicotinate phosphoribosyltransferase: GYK47_00445.
* Nicotinamide D-ribonucleotide <=> NAD+. ATP + Nicotinamide D-ribonucleotide <=> Diphosphate + NAD+ (R00137, EC 2.7.7.18). Catalysed by nicotinate-nucleotide adenylyltransferase: GYK47_01490.
* NAD+ => NADP+. ATP + NAD+ <=> ADP + NADP+ (R00104, EC 2.7.1.23). Catalysed by NAD+ kinase: GYK47_00090.
